MapMan bin: Protein homeostasis > ubiquitin-proteasome system > 26S proteasome > 20S core particle > beta-type components > component beta type-4
Species: Avicennia marina
Database: MapMan bin assignment (PLAZA 5.0)
Identifier: 19.2.5.1.2.4
Parent bin: Protein homeostasis > ubiquitin-proteasome system > 26S proteasome > 20S core particle > beta-type components

Genes assigned to this bin (2):
- MSTRG.4045
- MSTRG.9968
